Organism: Meridianimarinicoccus aquatilis. Proteins placed by automatic annotation (unreviewed entries).

Sub-pathway: (S)-malate from isocitrate
Step 2 of 2: malate synthase (EC 2.3.3.9). Genes: glcB (E2L05_05080, A0A4R6B2Q2)
  glyoxylate + acetyl-CoA + H2O = (S)-malate + CoA + H(+) [RHEA:18181]

Pathway: glyoxylate cycle (carbohydrate metabolism) in Meridianimarinicoccus aquatilis.
